Heme biosynthesis in Candidatus Coatesbacteria bacterium

Genome GCA_020348885.1 (Other_Bacteria); 2 of 14 orthologous groups present.

- GlnS, Glutamyl-tRNA synthetase (COG0008; EC 6.1.1.17): JSW52_08750 (UCE26430.1, 485 aa)
  tRNA(Glu) + L-glutamate + ATP = L-glutamyl-tRNA(Glu) + AMP + diphosphate
- HemN, Coproporphyrinogen III oxidase, SAM-dependent (COG0635; EC 1.3.98.3): JSW52_01005 (UCE27361.1, 376 aa)
  coproporphyrinogen III + 2 S-adenosyl-L-methionine = protoporphyrinogen IX + 2 5'-deoxyadenosine + 2 L-methionine + 2 CO2
Not found in this genome: HemA (COG0373), HemL (COG0001), HemB (COG0113), HemC (COG0181), HemD (COG1587), HemE (COG0407), HemF (COG0408), FldA (COG0716), HemY (COG1232), HemJ (COG1981), HemH (COG0276), CysG2 (COG1648)
